Organism: Salinispora tropica CNB-440, genome GCF_000016425.1 (Actinomycetota); 12 of 18 orthologous groups of one pathway present.

- GlpA, Glycerol-3-phosphate dehydrogenase (COG0578; EC 1.1.5.3): STROP_RS01390 (WP_026275326.1, 603 aa), STROP_RS02490 (WP_011904412.1, 574 aa), STROP_RS12960 (WP_012013801.1, 508 aa)
  a quinone + sn-glycerol 3-phosphate = dihydroxyacetone phosphate + a quinol
- GpsA, Glycerol-3-phosphate dehydrogenase (COG0240; EC 1.1.1.94): STROP_RS06390 (WP_011905168.1, 332 aa)
  (1) sn-glycerol 3-phosphate + NAD(+) = dihydroxyacetone phosphate + NADH + H(+). (2) sn-glycerol 3-phosphate + NADP(+) = dihydroxyacetone phosphate + NADPH + H(+)
- GldA, Glycerol dehydrogenase (COG0371; EC 1.1.1.6): STROP_RS22660 (WP_012015680.1, 355 aa)
  glycerol + NAD(+) = dihydroxyacetone + NADH + H(+)
- Idi, Isopentenyldiphosphate isomerase (COG1443; EC 5.3.3.2): STROP_RS22410 (WP_012015630.1, 199 aa)
  isopentenyl diphosphate = dimethylallyl diphosphate
- LldD, Isopentenyl-diphosphate delta-isomerase (COG1304; EC 5.3.3.2): STROP_RS12470 (WP_012013705.1, 368 aa), STROP_RS19295 (WP_012015041.1, 387 aa)
  isopentenyl diphosphate = dimethylallyl diphosphate
- Dxr, 1-deoxy-D-xylulose 5-phosphate reductoisomerase (COG0743; EC 1.1.1.267): STROP_RS06790 (WP_011905249.1, 403 aa)
  2-C-methyl-D-erythritol 4-phosphate + NADP(+) = 1-deoxy-D-xylulose 5-phosphate + NADPH + H(+)
- IspA, Geranylgeranyl pyrophosphate synthase (COG0142; EC 2.5.1.10): STROP_RS16285 (WP_012014462.1, 360 aa), STROP_RS20415 (WP_020678950.1, 361 aa), STROP_RS22420 (WP_012015632.1, 384 aa)
  isopentenyl diphosphate + (2E)-geranyl diphosphate = (2E,6E)-farnesyl diphosphate + diphosphate
- IspD, 2-C-methyl-D-erythritol 4-phosphate cytidylyltransferase (COG1211; EC 2.7.7.60): STROP_RS08495 (WP_011905579.1, 517 aa), STROP_RS21490 (WP_043535690.1, 231 aa)
  2-C-methyl-D-erythritol 4-phosphate + CTP + H(+) = 4-CDP-2-C-methyl-D-erythritol + diphosphate
- IspE, 4-diphosphocytidyl-2-C-methyl-D-erythritol 2-phosphate synthase (COG1947; EC 2.7.1.148): STROP_RS03965 (WP_011904694.1, 315 aa)
  4-CDP-2-C-methyl-D-erythritol + ATP = 4-CDP-2-C-methyl-D-erythritol 2-phosphate + ADP + H(+)
- IspF, 2-C-methyl-D-erythritol 2,4-cyclodiphosphate synthase (COG0245; EC 4.6.1.12): STROP_RS21485 (WP_012015452.1, 161 aa)
  4-CDP-2-C-methyl-D-erythritol 2-phosphate = 2-C-methyl-D-erythritol 2,4-cyclic diphosphate + CMP
- IspG, 4-hydroxy-3-methylbut-2-enyl diphosphate synthase IspG/GcpE (COG0821; EC 1.17.7.1;EC 1.17.7.3): STROP_RS06800 (WP_011905251.1, 390 aa)
  (2E)-4-hydroxy-3-methylbut-2-enyl diphosphate + 2 oxidized [2Fe-2S]-[ferredoxin] + H2O = 2-C-methyl-D-erythritol 2,4-cyclic diphosphate + 2 reduced [2Fe-2S]-[ferredoxin] + H(+); (2E)-4-hydroxy-3-methylbut-2-enyl diphosphate + oxidized [flavodoxin] + H2O + 2 H(+) = 2-C-methyl-D-erythritol 2,4-cyclic diphosphate + reduced [flavodoxin]
- IspH, 4-Hydroxy-3-methylbut-2-enyl diphosphate reductase IspH (COG0761; EC 1.17.7.4): STROP_RS04455 (WP_011904790.1, 327 aa)
  (1) isopentenyl diphosphate + 2 oxidized [2Fe-2S]-[ferredoxin] + H2O = (2E)-4-hydroxy-3-methylbut-2-enyl diphosphate + 2 reduced [2Fe-2S]-[ferredoxin] + 2 H(+). (2) dimethylallyl diphosphate + 2 oxidized [2Fe-2S]-[ferredoxin] + H2O = (2E)-4-hydroxy-3-methylbut-2-enyl diphosphate + 2 reduced [2Fe-2S]-[ferredoxin] + 2 H(+)
Not found in this genome: DAK1 (COG2376), PksG (COG3425), HMG1 (COG1257), ERG12 (COG1577), ERG8 (COG3890), MVD1 (COG3407)

Pathway or system: Isoprenoid biosynthesis.
